Organism: Brugia timori. Proteins placed by automatic annotation (unreviewed entries).

Sub-pathway: CTP from UDP
Step 2 of 2: CTP synthase (glutamine hydrolyzing) (EC 6.3.4.2). Genes: BTMF_LOCUS2981 (A0A0R3QBE9)
  UTP + L-glutamine + ATP + H2O = CTP + L-glutamate + ADP + phosphate + 2 H(+) [RHEA:26426]

Not placed at a step:
Other members. Genes: BTMF_LOCUS13421 (A0A0R3R5Y5)

Pathway: CTP biosynthesis via de novo pathway (pyrimidine metabolism) in Brugia timori.
